One subsystem of EMBL GEMs Buchnera aphidicola Schlechtendalia chinensis SC, a genome-scale metabolic model of Buchnera aphidicola Schlechtendalia chinensis SC: 13 reactions and 9 genes.
The model file names no subsystems; reactions are grouped by the subsystem or pathway that their identifiers have in BiGG, VMH, KEGG or MetaCyc, so a group may be only a fragment of its pathway.

1. Aspartate kinase, EC 2.7.2.4
   L-Aspartate + ATP <-> 4-Phospho-L-aspartate + ADP  (cytosol)
   Genes: WP_075474045.1

2. Aspartate-semialdehyde dehydrogenase, EC 1.2.1.11
   L-Aspartate 4-semialdehyde + Nicotinamide adenine dinucleotide phosphate + Phosphate <-> 4-Phospho-L-aspartate + H+ + Nicotinamide adenine dinucleotide phosphate - reduced  (cytosol)
   Genes: WP_075474286.1

3. L-allo-threonine dehydrogenase, EC 1.1.1.381
   L-Allo-threonine + Nicotinamide adenine dinucleotide phosphate <-> L-2-Amino-3-oxobutanoate + H+ + Nicotinamide adenine dinucleotide phosphate - reduced  (cytosol)

4. Homoserine dehydrogenase (NADPH), EC 1.1.1.3
   L-Homoserine + Nicotinamide adenine dinucleotide phosphate <-> L-Aspartate 4-semialdehyde + H+ + Nicotinamide adenine dinucleotide phosphate - reduced  (cytosol)
   Genes: WP_075474045.1

5. Dihydrodipicolinate synthase
   L-Aspartate 4-semialdehyde + Pyruvate -> 2,3-Dihydrodipicolinate + H+ + 2 H2O  (cytosol)
   Genes: WP_075473875.1

6. Dihydrodipicolinate reductase (NADPH), EC 1.3.1.26
   2,3-Dihydrodipicolinate + H+ + Nicotinamide adenine dinucleotide phosphate - reduced -> Nicotinamide adenine dinucleotide phosphate + 2,3,4,5-Tetrahydrodipicolinate  (cytosol)
   Genes: WP_075473956.1

7. Tetrahydrodipicolinate succinylase, EC 2.3.1.117
   H2O + Succinyl-CoA + 2,3,4,5-Tetrahydrodipicolinate -> Coenzyme A + N-Succinyl-2-L-amino-6-oxoheptanedioate  (cytosol)
   Genes: WP_075474084.1

8. Succinyldiaminopimelate transaminase, EC 2.6.1.17
   2-Oxoglutarate + N-Succinyl-LL-2,6-diaminoheptanedioate <-> L-Glutamate + N-Succinyl-2-L-amino-6-oxoheptanedioate  (cytosol)

9. Homoserine kinase, EC 2.7.1.39
   ATP + L-Homoserine -> ADP + H+ + O-Phospho-L-homoserine  (cytosol)
   Genes: WP_075474043.1

10. Threonine synthase, EC 4.2.3.1
   H2O + O-Phospho-L-homoserine -> Phosphate + L-Threonine  (cytosol)
   Genes: WP_075474040.1

11. Succinyl-diaminopimelate desuccinylase, EC 3.5.1.18
   H2O + N-Succinyl-LL-2,6-diaminoheptanedioate -> LL-2,6-Diaminoheptanedioate + Succinate  (cytosol)
   Genes: WP_075473872.1

12. Diaminopimelate epimerase, EC 5.1.1.7
   LL-2,6-Diaminoheptanedioate <-> Meso-2,6-Diaminoheptanedioate  (cytosol)

13. Diaminopimelate decarboxylase, EC 4.1.1.20
   Meso-2,6-Diaminoheptanedioate + H+ -> CO2 + L-Lysine  (cytosol)
   Genes: WP_075474277.1

Genes: WP_075474286.1, WP_075474045.1, WP_075474277.1, WP_075473956.1, WP_075473875.1, WP_075474043.1, WP_075473872.1, WP_075474084.1, WP_075474040.1

Subsystem: Threonine and Lysine Metabolism